Pathway: Biosynthesis of various plant secondary metabolites - Aquihabitans daechungensis
KEGG pathway adae00999
Organism: Aquihabitans daechungensis (Prokaryotes > Bacteria > Actinomycetota > Aquihabitans)
Derived from the reference map by orthology, which does not show that the pathway is active here.
Only part of this genome's gene assignments is listed here.
Class: Metabolism > Biosynthesis of other secondary metabolites

Reactions
* L-Methionine => S-Adenosyl-L-methionine. Orthophosphate + Diphosphate + S-Adenosyl-L-methionine <=> ATP + L-Methionine + H2O (R00177, EC 2.5.1.6). Catalysed by S-adenosylmethionine synthetase: metK (ACE2AJ_02295).
